One subsystem of EMBL GEMs Mycoplasma arginini HAZ145 1, a genome-scale metabolic model of Mycoplasma arginini HAZ145 1: 8 reactions.
The model file names no subsystems; reactions are grouped by the subsystem or pathway that their identifiers have in BiGG, VMH, KEGG or MetaCyc, so a group may be only a fragment of its pathway.

reaction | equation | compartment | EC | gene rule | PMID
Glycerophoglycerol transport via diffusion (extracellular to periplasm) | Glycerophosphoglycerol [extracellular space] <=> Glycerophosphoglycerol [periplasm] | several | - | - | -
H2O transport via diffusion (extracellular to periplasm) | H2O [extracellular space] <=> H2O [periplasm] | several | - | none (spontaneous) | -
Sodium transport via diffusion (extracellular to periplasm) | Sodium [extracellular space] <=> Sodium [periplasm] | several | - | - | -
Ammonia transport via diffusion (extracellular to periplasm) | Ammonium [extracellular space] <=> Ammonium [periplasm] | several | - | none (spontaneous) | -
Nitrite transport via diffusion (extracellular to periplasm) | Nitrite [extracellular space] <=> Nitrite [periplasm] | several | - | - | -
Phosphate transport via diffusion (extracellular to periplasm) | Phosphate [extracellular space] <=> Phosphate [periplasm] | several | - | - | -
L-Prolinylglycine transport via diffusion (extracellular to periplasm) | L-Prolinylglycine [extracellular space] <=> L-Prolinylglycine [periplasm] | several | - | - | -
Shikimate transport via diffusion (extracellular to periplasm) | Shikimate [extracellular space] <=> Shikimate [periplasm] | several | - | - | -

Subsystem: Transport, Outer Membrane Porin